Organism: Panicum virgatum
Source: SwitchgrassCyc enzyme list, placed on PMN pathways by enzyme name (computationally predicted pathway/genome database)

Steps:
1. UDP-α-D-glucose + a 1,3-β-D-glucan => a 1,3-β-D-glucan + UDP (EC 2.4.1.34)
   enzyme: callose synthase, encoded by Pavir.4NG338800, Pavir.4KG017500, Pavir.4KG384703, Pavir.4KG073800, Pavir.1NG438919, Pavir.1NG544100, Pavir.1NG133600, Pavir.1NG133657, Pavir.1NG374900, Pavir.5NG501600, Pavir.5NG388700, Pavir.5NG426500, Pavir.5NG388500, Pavir.9KG549300, Pavir.9KG570801, Pavir.9KG272800, Pavir.1KG175600, Pavir.1KG147677, Pavir.1KG556900, Pavir.5KG543600, Pavir.5KG435900, Pavir.5KG301000, Pavir.5KG302007, Pavir.9NG770000, Pavir.4NG108212, Pavir.9NG779200, Pavir.9NG359700

Genes (27): Pavir.4NG338800, Pavir.4KG017500, Pavir.4KG384703, Pavir.4KG073800, Pavir.1NG438919, Pavir.1NG544100, Pavir.1NG133600, Pavir.1NG133657, Pavir.1NG374900, Pavir.5NG501600, Pavir.5NG388700, Pavir.5NG426500, Pavir.5NG388500, Pavir.9KG549300, Pavir.9KG570801, Pavir.9KG272800, Pavir.1KG175600, Pavir.1KG147677, Pavir.1KG556900, Pavir.5KG543600, Pavir.5KG435900, Pavir.5KG301000, Pavir.5KG302007, Pavir.9NG770000, Pavir.4NG108212, Pavir.9NG779200, Pavir.9NG359700

This is the pathway 1,3-β-D-glucan biosynthesis

Identifier: PWY-6773
Synonyms: callose biosynthesis
Pathway class: Polysaccharide Biosynthesis
Evidence in the reference record: computational

Summary (from the reference record of this pathway):
Cell walls of higher plants contain callose, which is a linear homopolysaccharide made up a 1,3-β-D-glucan with β-1,6 branches. Callose plays an important role in many processes associated with plant development and in response to environmental stimuli in the form of abiotic and biotic stresses. Callose is also a transitory component of cell plate involved in the formation of new walls during cell division. It is a structural component of plasmodesmatal canals, and is also found in developing cell walls of fibre cells and cotton seed hairs [PMID 19410266]. The source for the sugar units for callose biosynthesis is UDP-D-glucose, and the main enzyme in callose biosynthesis is callose synthase. The molecular mechanism underlying callose biosynthesis is still poorly understood. Molecular studies have revealed a set of genes in Arabidopsis genome that catalyze and degrade callose [PMID 19286936]. 12 glucan synthase like (GSL) genes appear to be involved in male gametogenesis in Arabidopsis [PMID 18315544]. Two genes, GSL1 and GSL5, are also known to play a role in pollen development and fertility [PMID 16021399]. Callose is degraded by β-1,3-glucanases [PMID 11785931]. See [PMID 19816126] for a review.
